One subsystem of AGORA2 Bacteroides sartorii JCM 17136, a genome-scale metabolic model of Bacteroides sartorii JCM 17136, version 2.01: 12 reactions and 33 genes.

- Maltose + maltotriose => D-glucose + Maltotetraose in the cytosol. Amylomaltase (maltotriose) (EC 2.4.1.25), encoded by Bacteroides_sartorii_JCM_17136__.RAST.CDS.3847.
- Water + alpha-Methyl-D-glucoside <=> D-glucose + methanol in the cytosol. beta-glucosidase (methyl-alpha-D-glucoside) (EC 3.2.1.21), encoded by Bacteroides_sartorii_JCM_17136__.RAST.CDS.5168 or Bacteroides_sartorii_JCM_17136__.RAST.CDS.1374 or Bacteroides_sartorii_JCM_17136__.RAST.CDS.1375 or Bacteroides_sartorii_JCM_17136__.RAST.CDS.2584 or Bacteroides_sartorii_JCM_17136__.RAST.CDS.2583 or Bacteroides_sartorii_JCM_17136__.RAST.CDS.4039 or Bacteroides_sartorii_JCM_17136__.RAST.CDS.5469 or Bacteroides_sartorii_JCM_17136__.RAST.CDS.5470 or Bacteroides_sartorii_JCM_17136__.RAST.CDS.5165.
- Water + beta-Methylglucoside <=> D-glucose + methanol in the cytosol. beta-glucosidase (EC 3.2.1.21), encoded by Bacteroides_sartorii_JCM_17136__.RAST.CDS.1374 or Bacteroides_sartorii_JCM_17136__.RAST.CDS.5168 or Bacteroides_sartorii_JCM_17136__.RAST.CDS.2584 or Bacteroides_sartorii_JCM_17136__.RAST.CDS.1375 or Bacteroides_sartorii_JCM_17136__.RAST.CDS.5469 or Bacteroides_sartorii_JCM_17136__.RAST.CDS.4039 or Bacteroides_sartorii_JCM_17136__.RAST.CDS.2583 or Bacteroides_sartorii_JCM_17136__.RAST.CDS.5165 or Bacteroides_sartorii_JCM_17136__.RAST.CDS.5470.
- Maltose + Maltotetraose => D-glucose + maltopentaose in the cytosol. Amylomaltase (maltotetraose) (EC 2.4.1.25), encoded by Bacteroides_sartorii_JCM_17136__.RAST.CDS.3847.
- Maltose + maltopentaose => D-glucose + Maltohexaose in the cytosol. Amylomaltase (maltopentaose) (EC 2.4.1.25), encoded by Bacteroides_sartorii_JCM_17136__.RAST.CDS.3847.
- Maltose + Maltohexaose => D-glucose + maltoheptaose in the cytosol. Amylomaltase (maltohexaose) (EC 2.4.1.25), encoded by Bacteroides_sartorii_JCM_17136__.RAST.CDS.3847.
- cellobiose + Water => 2 D-glucose in the cytosol. 1,4-beta-D-Glucan glucohydrolase (EC 3.2.1.21), encoded by Bacteroides_sartorii_JCM_17136__.RAST.CDS.1375 or Bacteroides_sartorii_JCM_17136__.RAST.CDS.2584 or Bacteroides_sartorii_JCM_17136__.RAST.CDS.5168 or Bacteroides_sartorii_JCM_17136__.RAST.CDS.1374 or Bacteroides_sartorii_JCM_17136__.RAST.CDS.5470 or Bacteroides_sartorii_JCM_17136__.RAST.CDS.5165 or Bacteroides_sartorii_JCM_17136__.RAST.CDS.5469 or Bacteroides_sartorii_JCM_17136__.RAST.CDS.4039 or Bacteroides_sartorii_JCM_17136__.RAST.CDS.2583.
- Glycogen + hydrogenphosphate => D-Glucose 1-phosphate in the cytosol. glycogen phosphorylase, encoded by Bacteroides_sartorii_JCM_17136__.RAST.CDS.1408.
- CTP + D-Glucose 1-phosphate + proton <=> CDPglucose + Diphosphate in the cytosol. Glucose-1-phosphate cytidylyltransferase (EC 2.7.7.33), encoded by Bacteroides_sartorii_JCM_17136__.RAST.CDS.207.
- Water + Maltose => 2 D-glucose in the cytosol. Alpha-Glucosidase (EC 3.2.1.20), encoded by (Bacteroides_sartorii_JCM_17136__.RAST.CDS.2040 or Bacteroides_sartorii_JCM_17136__.RAST.CDS.1257 or Bacteroides_sartorii_JCM_17136__.RAST.CDS.1742 or Bacteroides_sartorii_JCM_17136__.RAST.CDS.4574 or Bacteroides_sartorii_JCM_17136__.RAST.CDS.518 or Bacteroides_sartorii_JCM_17136__.RAST.CDS.4583 or Bacteroides_sartorii_JCM_17136__.RAST.CDS.2755 or Bacteroides_sartorii_JCM_17136__.RAST.CDS.1372 or Bacteroides_sartorii_JCM_17136__.RAST.CDS.1261 or Bacteroides_sartorii_JCM_17136__.RAST.CDS.1260 or Bacteroides_sartorii_JCM_17136__.RAST.CDS.1259 or Bacteroides_sartorii_JCM_17136__.RAST.CDS.517 or Bacteroides_sartorii_JCM_17136__.RAST.CDS.4610 or Bacteroides_sartorii_JCM_17136__.RAST.CDS.2756 or Bacteroides_sartorii_JCM_17136__.RAST.CDS.4611) or (Bacteroides_sartorii_JCM_17136__.RAST.CDS.4609 or Bacteroides_sartorii_JCM_17136__.RAST.CDS.2471 or Bacteroides_sartorii_JCM_17136__.RAST.CDS.2470 or Bacteroides_sartorii_JCM_17136__.RAST.CDS.2661).
- Acetyl-CoA + Maltose <=> Acetyl-maltose + Coenzyme A in the cytosol. maltose O-acetyltransferase (EC 2.3.1.79), encoded by Bacteroides_sartorii_JCM_17136__.RAST.CDS.2147.
- Water + Trehalose => 2 D-glucose in the cytosol. Alpha, Alpha-Trehalase (EC 3.2.1.28), encoded by Bacteroides_sartorii_JCM_17136__.RAST.CDS.3173 or Bacteroides_sartorii_JCM_17136__.RAST.CDS.3173.

Genes: Bacteroides_sartorii_JCM_17136__.RAST.CDS.3847, Bacteroides_sartorii_JCM_17136__.RAST.CDS.1375, Bacteroides_sartorii_JCM_17136__.RAST.CDS.2584, Bacteroides_sartorii_JCM_17136__.RAST.CDS.5168, Bacteroides_sartorii_JCM_17136__.RAST.CDS.1374, Bacteroides_sartorii_JCM_17136__.RAST.CDS.5470, Bacteroides_sartorii_JCM_17136__.RAST.CDS.5165, Bacteroides_sartorii_JCM_17136__.RAST.CDS.5469, Bacteroides_sartorii_JCM_17136__.RAST.CDS.4039, Bacteroides_sartorii_JCM_17136__.RAST.CDS.2583, Bacteroides_sartorii_JCM_17136__.RAST.CDS.207, Bacteroides_sartorii_JCM_17136__.RAST.CDS.1408, Bacteroides_sartorii_JCM_17136__.RAST.CDS.2040, Bacteroides_sartorii_JCM_17136__.RAST.CDS.1257, Bacteroides_sartorii_JCM_17136__.RAST.CDS.1742, Bacteroides_sartorii_JCM_17136__.RAST.CDS.4574, Bacteroides_sartorii_JCM_17136__.RAST.CDS.518, Bacteroides_sartorii_JCM_17136__.RAST.CDS.4583, Bacteroides_sartorii_JCM_17136__.RAST.CDS.2755, Bacteroides_sartorii_JCM_17136__.RAST.CDS.1372, Bacteroides_sartorii_JCM_17136__.RAST.CDS.1261, Bacteroides_sartorii_JCM_17136__.RAST.CDS.1260, Bacteroides_sartorii_JCM_17136__.RAST.CDS.1259, Bacteroides_sartorii_JCM_17136__.RAST.CDS.517, Bacteroides_sartorii_JCM_17136__.RAST.CDS.4610, Bacteroides_sartorii_JCM_17136__.RAST.CDS.2756, Bacteroides_sartorii_JCM_17136__.RAST.CDS.4611, Bacteroides_sartorii_JCM_17136__.RAST.CDS.4609, Bacteroides_sartorii_JCM_17136__.RAST.CDS.2471, Bacteroides_sartorii_JCM_17136__.RAST.CDS.2470, Bacteroides_sartorii_JCM_17136__.RAST.CDS.2661, Bacteroides_sartorii_JCM_17136__.RAST.CDS.2147, Bacteroides_sartorii_JCM_17136__.RAST.CDS.3173

Subsystem: Starch and sucrose metabolism